A KEGG organism pathway
Organism: Rhizobiales bacterium NRL2 (Prokaryotes > Bacteria > Alphaproteobacteria > unclassified Rhizobiales)
Projected from a reference pathway through KEGG orthologs, so not all of it need apply to this organism.

## Genes
* TEF_16880: acid--CoA ligase [K15868; EC 6.2.1.7]

Name of this pathway: Secondary bile acid biosynthesis - Rhizobiales bacterium NRL2
KEGG pathway rbm00121
Class: Metabolism > Lipid metabolism
